Pathway: Nucleotide excision repair - Carboxydothermus hydrogenoformans
KEGG pathway chy03420
Organism: Carboxydothermus hydrogenoformans (Prokaryotes > Bacteria > Clostridia > Carboxydothermus)
Genes are placed on KEGG's reference pathway by orthology. The organism may not use every step.
Class: Genetic Information Processing > Replication and repair

Nucleotide excision repair (NER) is a mechanism to recognize and repair bulky DNA damage caused by compounds, environmental carcinogens, and exposure to UV-light. In humans hereditary defects in the NER pathway are linked to at least three diseases: xeroderma pigmentosum (XP), Cockayne syndrome (CS), and trichothiodystrophy (TTD). The repair of damaged DNA involves at least 30 polypeptides within two different sub-pathways of NER known as transcription-coupled repair (TCR-NER) and global genome repair (GGR-NER). TCR refers to the expedited repair of lesions located in the actively transcribed strand of genes by RNA polymerase II (RNAP II). In GGR-NER the first step of damage recognition involves XPC-hHR23B complex together with XPE complex (in prokaryotes, uvrAB complex). The following steps of GGR-NER and TCR-NER are similar.

Genes
- mfd (CHY_0200): transcription-repair coupling factor [K03723; EC 5.6.2.4]
- uvrA (CHY_0259): excinuclease ABC, [K03701]
- uvrB (CHY_0258): excinuclease ABC, [K03702]
- uvrC (CHY_0267): excinuclease ABC, [K03703]
